Alginate biosynthesis in Methylobacterium symbioticum

Class: Glycan biosynthesis. Proteins placed by automatic annotation (unreviewed entries).

Other members. Genes: MET9862_01615 (A0A509EA16)
